MapMan bin: Secondary metabolism > terpenoids > methylerythritol phosphate (MEP) pathway > 1-deoxy-d-xylulose 5-phosphate import
Species: Marchantia polymorpha
Database: MapMan bin assignment (PLAZA 5.0)
Identifier: 9.1.2.1
Parent bin: Secondary metabolism > terpenoids > methylerythritol phosphate (MEP) pathway
Child terms with annotated genes: Secondary metabolism > terpenoids > methylerythritol phosphate (MEP) pathway > 1-deoxy-d-xylulose 5-phosphate import > D-xylulose kinase (1)

Secondary metabolism > terpenoids > methylerythritol phosphate (MEP) pathway > 1-deoxy-d-xylulose 5-phosphate import > D-xylulose kinase (1):
- Mapoly0152s0012
